A KEGG organism pathway
Organism: Shewanella chilikensis (Prokaryotes > Bacteria > other Gammaproteobacteria > Shewanella)
The steps and any description are KEGG's general ones. This genome's genes are matched to them by orthology.

Genes
- speF (GII14_01465): ornithine decarboxylase SpeF [K01581; EC 4.1.1.17]
- GII14_01740: type III PLP-dependent enzyme [K01581; EC 4.1.1.17]
- petA (GII14_03535): ubiquinol-cytochrome c reductase iron-sulfur subunit [K00411; EC 7.1.1.8]

The pathway described above: Efferocytosis - Shewanella chilikensis
KEGG pathway schk04148
Class: Cellular Processes > Transport and catabolism
